L-phenylalanine biosynthesis in Syntrophobotulus glycolicus DSM 8271

Class: Amino-acid biosynthesis. Proteins placed by automatic annotation (unreviewed entries).

Sub-pathway: phenylpyruvate from prephenate
Step 1 of 1: prephenate dehydratase (EC 4.2.1.51). Genes: Sgly_2370 (F0SUU1)
  prephenate + H(+) = 3-phenylpyruvate + CO2 + H2O [RHEA:21648]
